Organism: Aquipluma nitroreducens. Proteins placed by automatic annotation (unreviewed entries).

Sub-pathway: (S)-tetrahydrodipicolinate from L-aspartate
Step 1 of 4: aspartate kinase (EC 2.7.2.4). Genes: AQPE_2080 (A0A5K7S8P4), AQPE_3538 (A0A5K7SCP0), AQPE_4949 (A0A5K7SGZ8)
  L-aspartate + ATP = 4-phospho-L-aspartate + ADP [RHEA:23776]
Step 1 of 4: aspartate kinase (EC 2.7.2.4); homoserine dehydrogenase (EC 1.1.1.3). Genes: AQPE_0567 (A0A5K7S4K2)
  L-aspartate + ATP = 4-phospho-L-aspartate + ADP [RHEA:23776]
  L-homoserine + NAD(+) = L-aspartate 4-semialdehyde + NADH + H(+) [RHEA:15757]
  L-homoserine + NADP(+) = L-aspartate 4-semialdehyde + NADPH + H(+) [RHEA:15761]
Step 2 of 4: aspartate-semialdehyde dehydrogenase (EC 1.2.1.11). Genes: asd (AQPE_2701, A0A5K7SAP1)
  L-aspartate 4-semialdehyde + phosphate + NADP(+) = 4-phospho-L-aspartate + NADPH + H(+) [RHEA:24284]
Step 3 of 4: 4-hydroxy-tetrahydrodipicolinate synthase (EC 4.3.3.7). Genes: dapA (AQPE_0051, A0A5K7S375)
  L-aspartate 4-semialdehyde + pyruvate = (2S,4S)-4-hydroxy-2,3,4,5-tetrahydrodipicolinate + H2O + H(+) [RHEA:34171]

Sub-pathway: LL-2,6-diaminopimelate from (S)-tetrahydrodipicolinate (aminotransferase route)
Step 1 of 1: LL-diaminopimelate aminotransferase (EC 2.6.1.83). Genes: dapL (AQPE_3015, A0A5K7SBG8)
  (2S,6S)-2,6-diaminopimelate + 2-oxoglutarate = (S)-2,3,4,5-tetrahydrodipicolinate + L-glutamate + H2O + H(+) [RHEA:23988]

Sub-pathway: DL-2,6-diaminopimelate from LL-2,6-diaminopimelate
Step 1 of 1: diaminopimelate epimerase (EC 5.1.1.7). Genes: dapF (AQPE_2976, A0A5K7SB55)
  (2S,6S)-2,6-diaminopimelate = meso-2,6-diaminopimelate [RHEA:15393]

Sub-pathway: L-lysine from DL-2,6-diaminopimelate
Step 1 of 1: diaminopimelate decarboxylase (EC 4.1.1.20). Genes: lysA (AQPE_2977, A0A5K7SBF6)
  meso-2,6-diaminopimelate + H(+) = L-lysine + CO2 [RHEA:15101]

Pathway: L-lysine biosynthesis via DAP pathway (amino-acid biosynthesis) in Aquipluma nitroreducens.
